Organism: Allium sativum
Source: MapMan bin assignment (PLAZA 5.0)

Genes assigned to this bin (16):
Asa0G05568, Asa4G06013, Asa4G06012, Asa0G05569, Asa4G06008, Asa0G01464, Asa2G04288, Asa4G06138, Asa4G02331, Asa4G06011, Asa6G00062, Asa0G04345, Asa0G03464, Asa0G02389, Asa2G04290, Asa2G04289

MapMan bin: Photosynthesis > calvin cycle > ribulose-1,5-bisphosphat carboxylase/oxygenase (RuBisCo) activity > RuBisCo heterodimer > small subunit
Identifier: 1.2.1.1.2
Parent bin: Photosynthesis > calvin cycle > ribulose-1,5-bisphosphat carboxylase/oxygenase (RuBisCo) activity > RuBisCo heterodimer
